7,8-dihydroneopterin triphosphate biosynthesis in Toxoplasma gondii

Class: Cofactor biosynthesis. Proteins placed by automatic annotation (unreviewed entries).

Other members. Genes: gtpch (Q2Q448), TGRH88_004570 (A0A7J6KD51)
